Pyrimidine biosynthesis in Thermanaerosceptrum fracticalcis DRI-13

Genome GCF_000746025.2 (Clostridia); 9 of 10 orthologous groups present.

- PyrB, Asparta (COG0540; Hte carbamoyltransferase, catalytic subunit): BR63_RS08405 (WP_034422005.1, 309 aa)
- AllB, Dihydroorotase (COG0044; EC 3.5.2.3): BR63_RS08370 (WP_034421997.1, 432 aa), BR63_RS08400 (WP_034422004.1, 431 aa)
- PyrD, Dihydroorotate dehydrogenase (COG0167; EC 1.3.5.2): BR63_RS08360 (WP_207724781.1, 305 aa), BR63_RS13730 (WP_034425339.1, 372 aa)
- PyrE, Orotate phosphoribosyltransferase (COG0461; EC 2.4.2.10): BR63_RS08380 (WP_034422000.1, 190 aa)
- PyrF, Orotidine-5'-phosphate decarboxylase (COG0284; EC 4.1.1.23): BR63_RS08385 (WP_034422001.1, 238 aa)
- Adk, Adenylate kinase (COG0563; EC 2.7.4.3): BR63_RS14985 (WP_034424917.1, 217 aa)
- PyrH, Uridylate kinase (COG0528; EC 2.7.4.22): BR63_RS05105 (WP_034419962.1, 242 aa)
- Ndk, Nucleoside diphosphate kinase (COG0105; EC 2.7.4.6): BR63_RS14560 (WP_034425263.1, 149 aa)
- PyrG, CTP synthase (UTP-ammonia lyase) (COG0504; EC 6.3.4.2): BR63_RS12685 (WP_034425213.1, 537 aa)
Not found in this genome: PyrC (COG0418)
